Starch and sucrose metabolism - Gilliamella apis
KEGG pathway gaq00500
Organism: Gilliamella apis (Prokaryotes > Bacteria > other Gammaproteobacteria > Gilliamella)
Derived from the reference map by orthology, which does not show that the pathway is active here.
Class: Metabolism > Carbohydrate metabolism

Reactions:
- D-Glucose 1-phosphate => UDP-glucose. UTP + D-Glucose 1-phosphate <=> Diphosphate + UDP-glucose (R00289, EC 2.7.7.9). Catalysed by UTP--glucose-1-phosphate uridylyltransferase: galU (RAM11_02530).
- D-Glucose 1-phosphate <=> D-Glucose 6-phosphate (R08639, EC 5.4.2.2). Catalysed by phosphoglucomutase: pgm (RAM11_05790).
- D-Glucose => D-Glucose 6-phosphate. ATP + D-Glucose <=> ADP + D-Glucose 6-phosphate (R00299, EC 2.7.1.2). Catalysed by glucokinase: RAM11_08910.
- D-Glucose 6-phosphate <=> D-Fructose 6-phosphate (R00771, EC 5.3.1.9). Catalysed by glucose-6-phosphate isomerase: pgi (RAM11_02450).
- alpha,alpha'-Trehalose 6-phosphate => D-Glucose + D-Glucose 6-phosphate. H2O + alpha,alpha'-Trehalose 6-phosphate <=> D-Glucose + D-Glucose 6-phosphate (R00837, EC 3.2.1.93). Catalysed by trehalose-6-phosphate hydrolase: treC (RAM11_01505).
- alpha,alpha-Trehalose => alpha,alpha'-Trehalose 6-phosphate. alpha,alpha-Trehalose + Protein N(pi)-phospho-L-histidine <=> alpha,alpha'-Trehalose 6-phosphate + Protein histidine (R02780, EC 2.7.1.201). Catalysed by sugar PTS system EIIA component: crr (RAM11_02455); trehalose PTS system EIIBC or EIIBCA component: treB (RAM11_01500).
- Cellobiose => D-Glucose. Cellobiose + H2O <=> 2 D-Glucose (R00306, EC 3.2.1.21). Catalysed by beta-glucosidase: bglX (RAM11_04580), RAM11_09610; beta-glucosidase: RAM11_08805.
- Cellobiose => 6-Phospho-beta-D-glucosyl-(1,4)-D-glucose. Protein N(pi)-phospho-L-histidine + Cellobiose <=> Protein histidine + 6-Phospho-beta-D-glucosyl-(1,4)-D-glucose (R11172, EC 2.7.1.205). Catalysed by cellobiose PTS system EIIA component: RAM11_00855, RAM11_09405; cellobiose PTS system EIIB component: RAM11_00850, RAM11_08800, RAM11_09415; cellobiose PTS system EIIC component: RAM11_00845, RAM11_08810, celB (RAM11_09395).
- 6-Phospho-beta-D-glucosyl-(1,4)-D-glucose => D-Glucose 6-phosphate + D-Glucose. 6-Phospho-beta-D-glucosyl-(1,4)-D-glucose + H2O <=> D-Glucose + D-Glucose 6-phosphate (R00839, EC 3.2.1.86). Catalysed by 6-phospho-beta-glucosidase: RAM11_01570, RAM11_03975, ascB (RAM11_05735), RAM11_07420, RAM11_08655, RAM11_09420.
- Cellodextrin => Cellobiose + D-Glucose. Cellodextrin + (n-2) H2O <=> (n-2) D-Glucose + Cellobiose (R02887, EC 3.2.1.21). Catalysed by beta-glucosidase: bglX, RAM11_09610; beta-glucosidase: RAM11_08805.
- Maltose => D-Glucose. Maltose + H2O <=> 2 D-Glucose (R00028, EC 3.2.1.20). Catalysed by alpha-glucosidase: RAM11_03845.
- Maltose => Maltose 6'-phosphate. Protein N(pi)-phospho-L-histidine + Maltose <=> Protein histidine + Maltose 6'-phosphate (R04111, EC 2.7.1.208). Catalysed by sugar PTS system EIIA component: crr; maltose/glucose PTS system EIICB component: RAM11_02150.
- Sucrose => D-Glucose + D-Fructose. Sucrose + H2O <=> D-Fructose + D-Glucose (R00801, EC 3.2.1.20, 3.2.1.26). Catalysed by alpha-glucosidase: RAM11_03845; beta-fructofuranosidase: RAM11_01970.
- D-Fructose => D-Fructose 6-phosphate. ATP + D-Fructose <=> ADP + D-Fructose 6-phosphate (R00760, EC 2.7.1.4). Catalysed by fructokinase: RAM11_01620, RAM11_01975, RAM11_07045.
- Sucrose 6-phosphate => D-Fructose + D-Glucose 6-phosphate. Sucrose 6-phosphate + H2O <=> D-Fructose + D-Glucose 6-phosphate (R03921, EC 3.2.1.26). Catalysed by beta-fructofuranosidase: RAM11_01970.
- beta-D-Glucoside => D-Glucose. beta-D-Glucoside + H2O <=> D-Glucose + ROH (R03527, EC 3.2.1.21). Catalysed by beta-glucosidase: bglX, RAM11_09610; beta-glucosidase: RAM11_08805.
